A KEGG organism pathway
Organism: Geobacillus subterraneus (Prokaryotes > Bacteria > Bacilli > Geobacillus)
The steps and any description are KEGG's general ones. This genome's genes are matched to them by orthology.

Reaction sequence 1
(1) Pyruvate => (S)-2-Acetolactate. (S)-2-Acetolactate + CO2 <=> 2 Pyruvate (R00226, EC 2.2.1.6). Catalysed by acetolactate synthase I/II/III large subunit: GS3922_02890, GS3922_13765; acetolactate synthase I/III small subunit: GS3922_02895.
(2) (S)-2-Acetolactate <=> 3-Hydroxy-3-methyl-2-oxobutanoic acid (R05071, EC 1.1.1.86). Catalysed by ketol-acid reductoisomerase: GS3922_02900.
(3) 3-Hydroxy-3-methyl-2-oxobutanoic acid <=> (R)-2,3-Dihydroxy-3-methylbutanoate. (R)-2,3-Dihydroxy-3-methylbutanoate + NADP+ <=> 3-Hydroxy-3-methyl-2-oxobutanoic acid + NADPH + H+ (R04440, EC 1.1.1.86). Catalysed by ketol-acid reductoisomerase: GS3922_02900.
* Alternative to steps 2-3: (S)-2-Acetolactate => (R)-2,3-Dihydroxy-3-methylbutanoate. (R)-2,3-Dihydroxy-3-methylbutanoate + NADP+ <=> (S)-2-Acetolactate + NADPH + H+ (R04439, EC 1.1.1.86). Catalysed by ketol-acid reductoisomerase: GS3922_02900.
(4) (R)-2,3-Dihydroxy-3-methylbutanoate => 3-Methyl-2-oxobutanoic acid. (R)-2,3-Dihydroxy-3-methylbutanoate <=> 3-Methyl-2-oxobutanoic acid + H2O (R04441, EC 4.2.1.9). Catalysed by dihydroxy-acid dehydratase: GS3922_06530.
(5) 3-Methyl-2-oxobutanoic acid => L-Valine. L-Valine + 2-Oxoglutarate <=> 3-Methyl-2-oxobutanoic acid + L-Glutamate (R01214, EC 2.6.1.42). Catalysed by branched-chain amino acid aminotransferase: GS3922_02885.
(6) New starting compound: 2-Oxobutanoate => (S)-2-Aceto-2-hydroxybutanoate. Pyruvate + 2-Oxobutanoate <=> (S)-2-Aceto-2-hydroxybutanoate + CO2 (R08648, EC 2.2.1.6). Catalysed by acetolactate synthase I/II/III large subunit: GS3922_02890, GS3922_13765; acetolactate synthase I/III small subunit: GS3922_02895.
(7) (S)-2-Aceto-2-hydroxybutanoate <=> (R)-3-Hydroxy-3-methyl-2-oxopentanoate (R05069, EC 1.1.1.86). Catalysed by ketol-acid reductoisomerase: GS3922_02900.
(8) (R)-3-Hydroxy-3-methyl-2-oxopentanoate <=> (R)-2,3-Dihydroxy-3-methylpentanoate. (R)-2,3-Dihydroxy-3-methylpentanoate + NADP+ <=> (R)-3-Hydroxy-3-methyl-2-oxopentanoate + NADPH + H+ (R05068, EC 1.1.1.86). Catalysed by ketol-acid reductoisomerase: GS3922_02900.
(9) (R)-2,3-Dihydroxy-3-methylpentanoate => (S)-3-Methyl-2-oxopentanoic acid. (R)-2,3-Dihydroxy-3-methylpentanoate <=> (S)-3-Methyl-2-oxopentanoic acid + H2O (R05070, EC 4.2.1.9). Catalysed by dihydroxy-acid dehydratase: GS3922_06530.
(10) (S)-3-Methyl-2-oxopentanoic acid => L-Isoleucine. L-Isoleucine + 2-Oxoglutarate <=> (S)-3-Methyl-2-oxopentanoic acid + L-Glutamate (R02199, EC 2.6.1.42). Catalysed by branched-chain amino acid aminotransferase: GS3922_02885.

Reaction sequence 2
(1) 3-Methyl-2-oxobutanoic acid + Acetyl-CoA => alpha-Isopropylmalate. alpha-Isopropylmalate + CoA <=> Acetyl-CoA + 3-Methyl-2-oxobutanoic acid + H2O (R01213, EC 2.3.3.13). Catalysed by 2-isopropylmalate synthase: GS3922_02905.
(2) alpha-Isopropylmalate <=> (2R,3S)-3-Isopropylmalate. alpha-Isopropylmalate <=> 2-Isopropylmaleate + H2O (R03968, EC 4.2.1.33). Catalysed by 3-isopropylmalate/(R)-2-methylmalate dehydratase large subunit: GS3922_02915; 3-isopropylmalate/(R)-2-methylmalate dehydratase small subunit: GS3922_02920. Then: (2R,3S)-3-Isopropylmalate <=> 2-Isopropylmaleate + H2O (R04001, EC 4.2.1.33). Catalysed by 3-isopropylmalate/(R)-2-methylmalate dehydratase large subunit: GS3922_02915; 3-isopropylmalate/(R)-2-methylmalate dehydratase small subunit: GS3922_02920.
(3) (2R,3S)-3-Isopropylmalate => 4-Methyl-2-oxopentanoate. (2R,3S)-3-Isopropylmalate + NAD+ <=> (2S)-2-Isopropyl-3-oxosuccinate + NADH + H+ (R04426, EC 1.1.1.85). Catalysed by 3-isopropylmalate dehydrogenase: GS3922_02910. Then: 4-Methyl-2-oxopentanoate + CO2 <=> (2S)-2-Isopropyl-3-oxosuccinate (R01652). Non-enzymatic.

Reaction sequence 3 (genes listed for only part of it)
(1) Pyruvate => (R)-2-Methylmalate. Reaction R07399. No gene is listed for this step.
(2) (R)-2-Methylmalate => 2-Methylmaleate. (R)-2-Methylmalate <=> 2-Methylmaleate + H2O (R03896, EC 4.2.1.35). Catalysed by 3-isopropylmalate/(R)-2-methylmalate dehydratase large subunit: GS3922_02915; 3-isopropylmalate/(R)-2-methylmalate dehydratase small subunit: GS3922_02920.
(3) 2-Methylmaleate => D-erythro-3-Methylmalate. 2-Methylmaleate + H2O <=> D-erythro-3-Methylmalate (R03898, EC 4.2.1.35). Catalysed by 3-isopropylmalate/(R)-2-methylmalate dehydratase large subunit: GS3922_02915; 3-isopropylmalate/(R)-2-methylmalate dehydratase small subunit: GS3922_02920.
(4) D-erythro-3-Methylmalate => 2-Oxobutanoate. 2-Oxobutanoate + CO2 + NADH + H+ <=> D-erythro-3-Methylmalate + NAD+ (R00994, EC 1.1.1.85). Catalysed by 3-isopropylmalate dehydrogenase: GS3922_02910.

Further reactions
* L-Threonine => 2-Oxobutanoate. L-Threonine <=> 2-Oxobutanoate + Ammonia (R00996, EC 4.3.1.19). Catalysed by threonine dehydratase: GS3922_07640, GS3922_08620.
* 3-Methyl-2-oxobutanoic acid => L-Valine. L-Valine + H2O + NAD+ <=> 3-Methyl-2-oxobutanoic acid + Ammonia + NADH + H+ (R01434, EC 1.4.1.9). Catalysed by leucine dehydrogenase: GS3922_04250.
* (S)-3-Methyl-2-oxopentanoic acid => L-Isoleucine. L-Isoleucine + NAD+ + H2O <=> (S)-3-Methyl-2-oxopentanoic acid + Ammonia + NADH + H+ (R02196, EC 1.4.1.9). Catalysed by leucine dehydrogenase: GS3922_04250.
* L-Leucine <=> 4-Methyl-2-oxopentanoate. L-Leucine + H2O + NAD+ <=> 4-Methyl-2-oxopentanoate + Ammonia + NADH + H+ (R01088, EC 1.4.1.9). Catalysed by leucine dehydrogenase: GS3922_04250.
* L-Leucine <=> 4-Methyl-2-oxopentanoate. L-Leucine + 2-Oxoglutarate <=> 4-Methyl-2-oxopentanoate + L-Glutamate (R01090, EC 2.6.1.42). Catalysed by branched-chain amino acid aminotransferase: GS3922_02885.

Compounds on the reference map, across all species
Pyruvate; Acetyl-CoA; 2-Oxobutanoate; L-Leucine; 3-Methyl-2-oxobutanoic acid; L-Valine; L-Threonine; 4-Methyl-2-oxopentanoate; L-Isoleucine; (S)-3-Methyl-2-oxopentanoic acid; 2-Methylmaleate; alpha-Isopropylmalate; (R)-2-Methylmalate; 2-Isopropylmaleate; 3-Hydroxy-3-methyl-2-oxobutanoic acid; (2S)-2-Isopropyl-3-oxosuccinate; (R)-2,3-Dihydroxy-3-methylbutanoate; (2R,3S)-3-Isopropylmalate; (S)-2-Aceto-2-hydroxybutanoate; (R)-2,3-Dihydroxy-3-methylpentanoate; (S)-2-Acetolactate; D-erythro-3-Methylmalate; (R)-3-Hydroxy-3-methyl-2-oxopentanoate

Name of this pathway: Valine, leucine and isoleucine biosynthesis - Geobacillus subterraneus
KEGG pathway gsr00290
Class: Metabolism > Amino acid metabolism

Modules complete in this genome
* Valine/isoleucine biosynthesis, pyruvate => valine / 2-oxobutanoate => isoleucine (M00019)
* Isoleucine biosynthesis, threonine => 2-oxobutanoate => isoleucine (M00570)
* Leucine biosynthesis, 2-oxoisovalerate => 2-oxoisocaproate (M00432)

Related pathways
* Glycine, serine and threonine metabolism; Valine, leucine and isoleucine degradation; Pyruvate metabolism
